PpGpp biosynthesis in Microbacterium esteraromaticum

Class: Purine metabolism. Proteins placed by automatic annotation (unreviewed entries).

Sub-pathway: ppGpp from GTP
Step 1 of 2: GTP diphosphokinase (EC 2.7.6.5). Genes: FM104_03735 (A0A1R4ISL4)
  GTP + ATP = guanosine 3'-diphosphate 5'-triphosphate + AMP [RHEA:22088]
